# Lysosome - Nelumbo nucifera (sacred lotus)
KEGG pathway nnu04142
Organism: Nelumbo nucifera (sacred lotus) (Eukaryotes > Plants > Eudicots > Lotus family)
Genes are placed on KEGG's reference pathway by orthology. The organism may not use every step.
Class: Cellular Processes > Transport and catabolism

[Genes]
- 104588665: V-type proton ATPase subunit a1-like [K02154]
- 104594751: V-type proton ATPase subunit a1-like [K02154]
- 104607555: V-type proton ATPase subunit a2-like [K02154]
- 104609755: V-type proton ATPase subunit d2-like [K02146]
- 104609757: V-type proton ATPase subunit d2 [K02146]
- 104593320: V-type proton ATPase subunit H [K02144]
- 104587068: V-type proton ATPase 16 kDa proteolipid subunit [K02155]
- 104590658: V-type proton ATPase 16 kDa proteolipid subunit [K02155]
- 104602047: V-type proton ATPase 16 kDa proteolipid subunit [K02155]
- 104607501: V-type proton ATPase 16 kDa proteolipid subunit [K02155]
- 104592335: V-type proton ATPase subunit c''2 [K03661]
- 104608155: V-type proton ATPase subunit c''2-like [K03661]
- 104604752: uncharacterized LOC104604752 [K24155]
- 104590355: uncharacterized LOC104590355 [K24738]
- 104590324: cathepsin B-like [K01363; EC 3.4.22.1]
- 104587380: probable cysteine protease RD19D [K01373; EC 3.4.22.41]
- 104605516: cysteine protease RD19A-like [K01373; EC 3.4.22.41]
- 104607556: cysteine protease RD19A-like [K01373; EC 3.4.22.41]
- 104600548: thiol protease aleurain-like [K01366; EC 3.4.22.16]
- 109115872: probable cysteine protease RD19D [K01365; EC 3.4.22.15]
- 104588207: vacuolar-processing enzyme-like [K01369; EC 3.4.22.34]
- 104598590: vacuolar-processing enzyme-like [K01369; EC 3.4.22.34]
- 104602279: vacuolar-processing enzyme [K01369; EC 3.4.22.34]
- BGAL17 (104600699): beta-galactosidase 17 [K12309; EC 3.2.1.23]
- CYL1 (104597367): alpha-N-acetylglucosaminidase [K01205; EC 3.2.1.50]
- 104586313: alpha-L-fucosidase 1-like [K01206; EC 3.2.1.51]
- 104608370: alpha-L-fucosidase 1-like [K01206; EC 3.2.1.51]
- 104593662: beta-hexosaminidase 3-like [K12373; EC 3.2.1.52]
- HEXO1 (104594636): beta-hexosaminidase 1 [K12373; EC 3.2.1.52]
- HEXO2 (104611128): beta-hexosaminidase 2 [K12373; EC 3.2.1.52]
- 104612173: beta-hexosaminidase 3-like [K12373; EC 3.2.1.52]
- MPL1 (104591692): triacylglycerol lipase 2 [K01052; EC 3.1.1.13]
- 104594406: triacylglycerol lipase 2-like [K01052; EC 3.1.1.13]
- 104607349: triacylglycerol lipase 1 [K01052; EC 3.1.1.13]
- 104586216: purple acid phosphatase 17-like [K14379; EC 3.1.3.2]
- 104607260: purple acid phosphatase 17-like [K14379; EC 3.1.3.2]
- 104607262: purple acid phosphatase 8-like [K14379; EC 3.1.3.2]
- 104607263: purple acid phosphatase 4-like [K14379; EC 3.1.3.2]
- 104607326: purple acid phosphatase 8-like [K14379; EC 3.1.3.2]
- 104607327: purple acid phosphatase 8-like [K14379; EC 3.1.3.2]
- 104607330: purple acid phosphatase 17-like [K14379; EC 3.1.3.2]
- 104598446: probable isoaspartyl peptidase/L-asparaginase 3 [K01444; EC 3.5.1.26]
- 104597199: prosaposin [K12382]
- 104599667: prosaposin-like [K12382]
- 104602464: prosaposin-like [K12382]
- 104598428: palmitoyl-protein thioesterase 1-like [K01074; EC 3.1.2.22]
- 104610478: palmitoyl-protein thioesterase 1 [K01074; EC 3.1.2.22]
- 104587133: Niemann-Pick C1 protein-like [K12385]
- 104590220: Niemann-Pick C1 protein-like [K12385]
- 104603760: Niemann-Pick C1 protein-like [K12385]
- 104591594: cystinosin homolog [K12386]
- 104592998: cystinosin homolog [K12386]
- 104598332: metal transporter Nramp6-like [K21398]
- 104603630: metal transporter Nramp5-like [K21398]
- 104606647: metal transporter Nramp5-like [K21398]
- 104607590: metal transporter Nramp3-like [K21398]
- 104611676: metal transporter Nramp3-like [K21398]
- 104594936: clathrin heavy chain 2 [K04646]
- 104602563: clathrin heavy chain 1-like [K04646]
- 104593318: AP-1 complex subunit gamma-2-like [K12391]
- 104602733: AP-1 complex subunit gamma-2-like [K12391]
- 104607908: AP-1 complex subunit gamma-2 [K12391]
- 104603666: beta-adaptin-like protein
- 104604296: beta-adaptin-like protein
